Organism: Lujinxingia litoralis. Proteins placed by automatic annotation (unreviewed entries).

Sub-pathway: FMN from riboflavin (ATP route)
Step 1 of 1: riboflavin kinase (EC 2.7.1.26); FAD synthase (EC 2.7.7.2). Genes: DL240_00800 (A0A328CC83)
  riboflavin + ATP = FMN + ADP + H(+) [RHEA:14357]
  FMN + ATP + H(+) = FAD + diphosphate [RHEA:17237]

Pathway: FMN biosynthesis (cofactor biosynthesis) in Lujinxingia litoralis.
